Protein modification > phosphorylation > CMGC protein kinase superfamily
Fragaria vesca, MapMan bin assignment (PLAZA 5.0)

Identifier: 18.4.3
Parent bin: Protein modification > phosphorylation
Child terms with annotated genes: Protein modification > phosphorylation > CMGC protein kinase superfamily > CDK protein kinase families (22); Protein modification > phosphorylation > CMGC protein kinase superfamily > protein kinase (CLK/LAMMER) (4); Protein modification > phosphorylation > CMGC protein kinase superfamily > protein kinase (DYRK) (4); Protein modification > phosphorylation > CMGC protein kinase superfamily > protein kinase (GSK) (7); Protein modification > phosphorylation > CMGC protein kinase superfamily > protein kinase (SRPK) (3); Protein modification > phosphorylation > CMGC protein kinase superfamily > protein kinase (MAPK) (11); Protein modification > phosphorylation > CMGC protein kinase superfamily > protein kinase (RCK) (3); Protein modification > phosphorylation > CMGC protein kinase superfamily > protein kinase (STN) (2); Protein modification > phosphorylation > CMGC protein kinase superfamily > CK-II protein kinase heterodimer (7)

Protein modification > phosphorylation > CMGC protein kinase superfamily > CDK protein kinase families (22):
- FvH4_5g07740
- FvH4_5g14470
- FvH4_5g26360
- FvH4_4g24200
- FvH4_6g04100
- FvH4_4g11370
- FvH4_4g17190
- FvH4_2g13090
- FvH4_6g47810
- FvH4_6g09190
- FvH4_3g16880
- FvH4_5g16910
- FvH4_5g09040
- FvH4_1g23160
- FvH4_1g25340
- FvH4_3g19930
- FvH4_1g05460
- FvH4_5g33160
- FvH4_6g26290
- FvH4_1g20740
- FvH4_1g27840
- FvH4_5g28120

Protein modification > phosphorylation > CMGC protein kinase superfamily > protein kinase (CLK/LAMMER) (4):
- FvH4_2g36300
- FvH4_4g25400
- FvH4_5g06570
- FvH4_6g14570

Protein modification > phosphorylation > CMGC protein kinase superfamily > protein kinase (DYRK) (4):
FvH4_4g27640, FvH4_5g17930, FvH4_7g24530, FvH4_7g34270

Protein modification > phosphorylation > CMGC protein kinase superfamily > protein kinase (GSK) (7):
- FvH4_1g26680
- FvH4_3g07480
- FvH4_5g28620
- FvH4_6g08170
- FvH4_6g27640
- FvH4_6g50970
- FvH4_7g13360

Protein modification > phosphorylation > CMGC protein kinase superfamily > protein kinase (SRPK) (3):
- FvH4_6g17420
- FvH4_3g30170
- FvH4_1g10250

Protein modification > phosphorylation > CMGC protein kinase superfamily > protein kinase (MAPK) (11):
- FvH4_1g00480
- FvH4_1g12630
- FvH4_2g39360
- FvH4_3g17440
- FvH4_3g33900
- FvH4_3g34090
- FvH4_4g14280
- FvH4_4g32501
- FvH4_5g03050
- FvH4_6g38240
- FvH4_7g15060

Protein modification > phosphorylation > CMGC protein kinase superfamily > protein kinase (RCK) (3):
FvH4_7g27810, FvH4_5g23910, FvH4_2g18351

Protein modification > phosphorylation > CMGC protein kinase superfamily > protein kinase (STN) (2):
- FvH4_4g28080
- FvH4_6g09630

Protein modification > phosphorylation > CMGC protein kinase superfamily > CK-II protein kinase heterodimer (7):
FvH4_1g17250, FvH4_1g17410, FvH4_2g33300, FvH4_5g20700, FvH4_6g05990, FvH4_7g09090, FvH4_7g26460
